Pathway: Homologous recombination - Actinobacillus delphinicola
KEGG pathway adp03440
Organism: Actinobacillus delphinicola (Prokaryotes > Bacteria > other Gammaproteobacteria > Actinobacillus)
Derived from the reference map by orthology, which does not show that the pathway is active here.
Class: Genetic Information Processing > Replication and repair

Genes
recJ (NCTC12871_00562): single-stranded-DNA-specific exonuclease RecJ [K07462; EC 3.1.-.-]
ssb_1 (NCTC12871_00513): single-strand binding protein [K03111]
ssb_2 (NCTC12871_00825): single-stranded DNA-binding protein [K03111]
recF (NCTC12871_01026): recombination protein F [K03629]
recO (NCTC12871_00576): DNA repair protein RecO [K03584]
recR (NCTC12871_01646): recombination protein RecR [K06187]
recA (NCTC12871_00678): recombinase A [K03553]
polA (NCTC12871_01069): DNA polymerase I [K02335; EC 2.7.7.7]
ruvA (NCTC12871_00625): Holliday junction DNA helicase RuvA [K03550]
ruvB (NCTC12871_00624): Holliday junction DNA helicase RuvB [K03551; EC 5.6.2.4]
ruvC (NCTC12871_00626): Holliday junction resolvase [K01159; EC 3.1.21.10]
recG (NCTC12871_01116): ATP-dependent DNA helicase RecG [K03655; EC 5.6.2.4]
recB (NCTC12871_01656): exodeoxyribonuclease V subunit beta [K03582; EC 3.1.11.5]
recC (NCTC12871_00613): exodeoxyribonuclease V subunit gamma [K03583; EC 3.1.11.5]
recD (NCTC12871_01657): exodeoxyribonuclease V subunit alpha [K03581; EC 3.1.11.5]
dnaE (NCTC12871_00577): DNA polymerase III subunit alpha [K02337; EC 2.7.7.7]
dnaN (NCTC12871_01027): DNA polymerase III subunit beta [K02338; EC 2.7.7.7]
dnaX (NCTC12871_00098): DNA polymerase III subunits gamma and tau [K02343; EC 2.7.7.7]
holA (NCTC12871_01044): DNA polymerase III subunit delta [K02340; EC 2.7.7.7]
holB (NCTC12871_00649): DNA polymerase III subunit delta' [K02341; EC 2.7.7.7]
dnaQ (NCTC12871_01245): DNA polymerase III subunit epsilon [K02342; EC 2.7.7.7]
holC (NCTC12871_00406): DNA polymerase III subunit chi [K02339; EC 2.7.7.7]
holD (NCTC12871_00260): DNA polymerase III subunit psi [K02344; EC 2.7.7.7]
priA (NCTC12871_00957): primosome assembly protein PriA [K04066; EC 5.6.2.4]
priB (NCTC12871_01103): primosomal replication protein N [K02686]
NCTC12871_01588: Primosomal replication protein N'' [K04067]
